Organism: Lactobacillus amylolyticus DSM 11664. Proteins placed by automatic annotation (unreviewed entries).

Sub-pathway: nicotinate D-ribonucleotide from nicotinate
Step 1 of 1: nicotinate phosphoribosyltransferase (EC 6.3.4.21). Genes: pncB (HMPREF0493_1621, D4YVR0)
  5-phospho-alpha-D-ribose 1-diphosphate + nicotinate + ATP + H2O = nicotinate beta-D-ribonucleotide + ADP + phosphate + diphosphate [RHEA:36163]

Sub-pathway: deamido-NAD(+) from nicotinate D-ribonucleotide
Step 1 of 1: nicotinate-nucleotide adenylyltransferase (EC 2.7.7.18). Genes: nadD (HMPREF0493_0441, D4YSG3)
  nicotinate beta-D-ribonucleotide + ATP + H(+) = deamido-NAD(+) + diphosphate [RHEA:22860]

Sub-pathway: NAD(+) from deamido-NAD(+) (ammonia route)
Step 1 of 1: NAD(+) synthase (EC 6.3.1.5). Genes: nadE (HMPREF0493_1620, D4YVQ9)
  deamido-NAD(+) + NH4(+) + ATP = AMP + diphosphate + NAD(+) + H(+) [RHEA:21188]

Pathway: NAD(+) biosynthesis (cofactor biosynthesis) in Lactobacillus amylolyticus DSM 11664.
